Glycolysis in Acanthisitta chloris

Class: Carbohydrate degradation. Proteins placed by automatic annotation (unreviewed entries).

Sub-pathway: D-glyceraldehyde 3-phosphate and glycerone phosphate from D-glucose
Step 1 of 4: hexokinase (EC 2.7.1.1); glucokinase (EC 2.7.1.2). Genes: N310_08333 (A0A091MTT7)
  D-glucose + ATP = D-glucose 6-phosphate + ADP + H(+) [RHEA:17825]
  a D-hexose + ATP = a D-hexose 6-phosphate + ADP + H(+) [RHEA:22740]
Step 1 of 4: hexokinase (EC 2.7.1.1); glucokinase (EC 2.7.1.2). Genes: N310_00833 (A0A091MF92), N310_06919 (A0A091MZK8)
  D-glucose + ATP = D-glucose 6-phosphate + ADP + H(+) [RHEA:17825]
  a D-hexose + ATP = a D-hexose 6-phosphate + ADP + H(+) [RHEA:22740]
  D-fructose + ATP = D-fructose 6-phosphate + ADP + H(+) [RHEA:16125]
Step 2 of 4: glucose-6-phosphate isomerase (EC 5.3.1.9). Genes: pgi (N310_06100, A0A091N6N9)
  alpha-D-glucose 6-phosphate = beta-D-fructose 6-phosphate [RHEA:11816]
Step 3 of 4: 6-phosphofructokinase (EC 2.7.1.11). Genes: N310_12995 (A0A091MMY5), N310_13140 (A0A091NB15)
  beta-D-fructose 6-phosphate + ATP = beta-D-fructose 1,6-bisphosphate + ADP + H(+) [RHEA:16109]

Sub-pathway: pyruvate from D-glyceraldehyde 3-phosphate
Step 1 of 5: glyceraldehyde-3-phosphate dehydrogenase (phosphorylating) (EC 1.2.1.12); glyceraldehyde-3-phosphate dehydrogenase (NAD(P)(+)) (phosphorylating) (EC 1.2.1.59). Genes: N310_00356 (A0A091NGI9)
  D-glyceraldehyde 3-phosphate + phosphate + NAD(+) = (2R)-3-phospho-glyceroyl phosphate + NADH + H(+) [RHEA:10300]
  S-nitroso-L-cysteinyl-[GAPDH] + L-cysteinyl-[protein] = L-cysteinyl-[GAPDH] + S-nitroso-L-cysteinyl-[protein] [RHEA:66684]
Step 2 of 5: phosphoglycerate kinase (EC 2.7.2.3). Genes: N310_09985 (A0A091NCE0)
  (2R)-3-phosphoglycerate + ATP = (2R)-3-phospho-glyceroyl phosphate + ADP [RHEA:14801]
Step 5 of 5: pyruvate kinase (EC 2.7.1.40). Genes: N310_06679 (A0A091MPU5)
  pyruvate + ATP = phosphoenolpyruvate + ADP + H(+) [RHEA:18157]

Not placed at a step:
Other members. Genes: N310_08065 (A0A091MNV6), N310_03930 (A0A091NC22)
